Chromatin organisation > nucleosome remodeling > other chromatin remodeling activities > Rad5/16-like group > chromatin remodeling factor (Rad5)
Phyllostachys edulis, MapMan bin assignment (PLAZA 5.0)

Identifier: 12.4.8.3.1
Parent bin: Chromatin organisation > nucleosome remodeling > other chromatin remodeling activities > Rad5/16-like group

Genes assigned to this bin (7):
PH02Gene24129 PH02Gene25337 PH02Gene32101 PH02Gene35740 PH02Gene43540 PH02Gene44321 PH02Gene45421
